A KEGG organism pathway
Organism: Monopterus albus (swamp eel) (Eukaryotes > Animals > Fishes > other Teleostei)
Genes are placed on KEGG's reference pathway by orthology. The organism may not use every step.

Genes
  dag1 (109966907): dystroglycan-like [K06265]
  lamp2 (109955053): lysosome-associated membrane glycoprotein 2 isoform X1 [K06528]
  lamp1a (109964555): lysosome-associated membrane glycoprotein 1 [K06528]
  lamp1b (109965326): lysosome-associated membrane glycoprotein 1-like [K06528]
  nrp2a (109955727): neuropilin-2 [K06819]
  109968548: neuropilin-2-like isoform X1 [K06819]
  myh11a (109957816): myosin-11 isoform X1 [K10352]
  109962824: myosin-11-like [K10352]
  109966264: myosin-9-like isoform X1 [K10352]
  109966275: myosin-10-like [K10352]
  myh9 (109973464): myosin-9 [K10352]
  109974654: myosin-10-like [K10352]
  pcdh11 (109954612): protocadherin-11 X-linked-like [K16498]
  109956732: protocadherin-1-like isoform X1 [K16498]
  pcdh7a (109958424): protocadherin-7-like [K16498]
  pcdh1a (109959412): protocadherin-1-like isoform X1 [K16498]
  pcdh9 (109964382): protocadherin-9 isoform X1 [K16498]
  pcdh20 (109964426): protocadherin-20 [K16498]
  pcdh7b (109966512): LOW QUALITY PROTEIN: protocadherin-7 [K16498]
  pcdh20l (109968392): protocadherin-20-like [K16498]

Name of this pathway: Virion - Lassa virus and SFTS virus - Monopterus albus (swamp eel)
KEGG pathway malb03273
Class: Genetic Information Processing > Information processing in viruses
